L-threonine degradation via oxydo-reductase pathway in Intrasporangium oryzae NRRL B-24470

Class: Amino-acid degradation. Proteins placed by automatic annotation (unreviewed entries).

Sub-pathway: glycine from L-threonine
Step 1 of 2: L-threonine 3-dehydrogenase (EC 1.1.1.103). Genes: tdh (N865_06080, W9GEN4)
  L-threonine + NAD(+) = (2S)-2-amino-3-oxobutanoate + NADH + H(+) [RHEA:13161]
Step 2 of 2: glycine C-acetyltransferase (EC 2.3.1.29). Genes: kbl (N865_05960, W9G8E4)
  glycine + acetyl-CoA = (2S)-2-amino-3-oxobutanoate + CoA [RHEA:20736]
